Pentose phosphate pathway in Paraburkholderia sprentiae WSM5005
Subsystem of EMBL GEMs Paraburkholderia sprentiae WSM5005, a genome-scale metabolic model of Paraburkholderia sprentiae WSM5005. It holds 14 reactions and 20 genes.
The model file names no subsystems; reactions are grouped by the subsystem or pathway that their identifiers have in BiGG, VMH, KEGG or MetaCyc, so a group may be only a fragment of its pathway.

1. Glucose 6-phosphate dehydrogenase, EC 1.1.1.49
   D-Glucose 6-phosphate + Nicotinamide adenine dinucleotide phosphate ⇌ 6-phospho-D-glucono-1,5-lactone + H+ + Nicotinamide adenine dinucleotide phosphate - reduced  (cytosol)
   Genes: WP_027193851.1 or WP_027195527.1 or WP_027197001.1

2. 6-phosphogluconolactonase, EC 3.1.1.31
   6-phospho-D-glucono-1,5-lactone + H2O → 6-Phospho-D-gluconate + H+  (cytosol)
   Genes: WP_027197000.1 or WP_034479224.1 or WP_051374331.1

3. 6-phosphogluconate dehydratase, EC 4.2.1.12
   6-Phospho-D-gluconate → 2-Dehydro-3-deoxy-D-gluconate 6-phosphate + H2O  (cytosol)
   Genes: WP_027198834.1 or WP_034476900.1

4. 2-dehydro-3-deoxy-phosphogluconate aldolase, EC 4.1.2.55
   2-Dehydro-3-deoxy-D-gluconate 6-phosphate → Glyceraldehyde 3-phosphate + Pyruvate  (cytosol)
   Genes: WP_027198833.1

5. Transaldolase, EC 2.2.1.2
   Glyceraldehyde 3-phosphate + Sedoheptulose 7-phosphate ⇌ D-Erythrose 4-phosphate + D-Fructose 6-phosphate  (cytosol)
   Genes: WP_027197107.1

6. Sedoheptulose 1,7-bisphosphate D-glyceraldehyde-3-phosphate-lyase, EC 4.1.2.13
   Sedoheptulose 1,7-bisphosphate ⇌ Dihydroxyacetone phosphate + D-Erythrose 4-phosphate  (cytosol)
   Genes: WP_027198743.1

7. Transketolase, EC 2.2.1.1
   D-Erythrose 4-phosphate + D-Xylulose 5-phosphate ⇌ D-Fructose 6-phosphate + Glyceraldehyde 3-phosphate  (cytosol)
   Genes: WP_027196333.1 or WP_027198851.1 or (WP_027194517.1 and WP_027194518.1)

8. Transketolase, EC 2.2.1.1
   Alpha-D-Ribose 5-phosphate + D-Xylulose 5-phosphate ⇌ Glyceraldehyde 3-phosphate + Sedoheptulose 7-phosphate  (cytosol)
   Genes: WP_027196333.1 or WP_027198851.1 or (WP_027194517.1 and WP_027194518.1)

9. Phosphofructokinase (s7p), EC 2.7.1.11
   ATP + Sedoheptulose 7-phosphate → ADP + H+ + Sedoheptulose 1,7-bisphosphate  (cytosol)

10. Phosphogluconate dehydrogenase, EC 1.1.1.44
   6-Phospho-D-gluconate + Nicotinamide adenine dinucleotide phosphate → CO2 + Nicotinamide adenine dinucleotide phosphate - reduced + D-Ribulose 5-phosphate  (cytosol)
   Genes: WP_027194141.1 or WP_027196365.1

11. Ribulose 5-phosphate 3-epimerase, EC 5.1.3.1
   D-Ribulose 5-phosphate ⇌ D-Xylulose 5-phosphate  (cytosol)
   Genes: WP_027198943.1

12. Ribose-5-phosphate isomerase, EC 5.3.1.6
   Alpha-D-Ribose 5-phosphate ⇌ D-Ribulose 5-phosphate  (cytosol)
   Genes: WP_027197475.1

13. Glucose 6 phosphate isomerase, EC 5.3.1.9
   D-Glucose 6-phosphate ⇌ Beta D glucose 6 phosphate  (cytosol)
   Genes: WP_027197685.1

14. Beta-D-Glucose-6-phosphate NADP+ 1-oxoreductase, EC 1.1.1.49
   Nicotinamide adenine dinucleotide phosphate + Beta D glucose 6 phosphate → 6-phospho-D-glucono-1,5-lactone + H+ + Nicotinamide adenine dinucleotide phosphate - reduced  (cytosol)
   Genes: WP_027193851.1 or WP_027195527.1

Genes: WP_027198833.1, WP_027198834.1, WP_034476900.1, WP_027198743.1, WP_027193851.1, WP_027195527.1, WP_027197001.1, WP_027197685.1, WP_027194141.1, WP_027196365.1, WP_027197000.1, WP_034479224.1, WP_051374331.1, WP_027198943.1, WP_027197475.1, WP_027197107.1, WP_027196333.1, WP_027198851.1, WP_027194517.1, WP_027194518.1